# Cytoskeleton organisation > microfilament network > myosin microfilament-based motor protein activities > myosin receptor (MyoB)

Organism: Brachypodium distachyon
Source: MapMan bin assignment (PLAZA 5.0)

Genes assigned to this bin (6):
LOC100821308, LOC100833217, LOC100836350, LOC100838755, LOC100821470, LOC100834658

Identifier: 20.2.4.3
Parent bin: Cytoskeleton organisation > microfilament network > myosin microfilament-based motor protein activities
